5-phospho-alpha-D-ribose 1-diphosphate biosynthesis in Halorarum halophilum

Class: Metabolic intermediate biosynthesis. Proteins placed by automatic annotation (unreviewed entries).

Sub-pathway: 5-phospho-alpha-D-ribose 1-diphosphate from D-ribose 5-phosphate (route I)
Step 1 of 1: ribose-phosphate diphosphokinase (EC 2.7.6.1). Genes: prs (HUG10_13810, A0A7D5K8X2)
  D-ribose 5-phosphate + ATP = 5-phospho-alpha-D-ribose 1-diphosphate + AMP + H(+) [RHEA:15609]
